# alpha-Linolenic acid metabolism - Salegentibacter mishustinae
KEGG pathway smis00592
Organism: Salegentibacter mishustinae (Prokaryotes > Bacteria > Bacteroidota > Salegentibacter)
The steps and any description are KEGG's general ones. This genome's genes are matched to them by orthology.
Class: Metabolism > Lipid metabolism

Reactions
- 3-Oxo-OPC8-CoA => OPC6-CoA. OPC6-CoA + Acetyl-CoA <=> CoA + 3-Oxo-OPC8-CoA (R07891, EC 2.3.1.16). Catalysed by acetyl-CoA acyltransferase: LDL76_11715.
- 3-Oxo-OPC6-CoA => OPC4-CoA. OPC4-CoA + Acetyl-CoA <=> CoA + 3-Oxo-OPC6-CoA (R07895, EC 2.3.1.16). Catalysed by acetyl-CoA acyltransferase: LDL76_11715.
- 3-Oxo-OPC4-CoA => (+)-7-Isojasmonic acid CoA. (+)-7-Isojasmonic acid CoA + Acetyl-CoA <=> CoA + 3-Oxo-OPC4-CoA (R07899, EC 2.3.1.16). Catalysed by acetyl-CoA acyltransferase: LDL76_11715.
- Phosphatidylcholine => (9Z,12Z,15Z)-Octadecatrienoic acid. Phosphatidylcholine + H2O <=> 1-Acyl-sn-glycero-3-phosphocholine + (9Z,12Z,15Z)-Octadecatrienoic acid (R07859, EC 3.1.1.4). Catalysed by phospholipase A1/A2: LDL76_04750.
- Phosphatidylcholine => (9Z,12Z,15Z)-Octadecatrienoic acid. Phosphatidylcholine + H2O <=> 2-Acyl-sn-glycero-3-phosphocholine + (9Z,12Z,15Z)-Octadecatrienoic acid (R07860, EC 3.1.1.32). Catalysed by phospholipase A1/A2: LDL76_04750.
